# Phytohormone action > signalling peptides > CRP (cysteine-rich-peptide) category > EC1-peptide activity

Organism: Brassica rapa
Source: MapMan bin assignment (PLAZA 5.0)

Phytohormone action > signalling peptides > CRP (cysteine-rich-peptide) category > EC1-peptide activity > EC1-precursor polypeptide (6):
BraA09t41186Z, BraA07t30473Z, BraA04t17277Z, BraA01t00040Z, BraA09t36532Z, BraA02t07118Z

Identifier: 11.10.2.5
Parent bin: Phytohormone action > signalling peptides > CRP (cysteine-rich-peptide) category
Child terms with annotated genes: Phytohormone action > signalling peptides > CRP (cysteine-rich-peptide) category > EC1-peptide activity > EC1-precursor polypeptide (6)
